A KEGG organism pathway
Organism: Entomobacter blattae (Prokaryotes > Bacteria > Alphaproteobacteria > Entomobacter)
Derived from the reference map by orthology, which does not show that the pathway is active here.

Reactions
  trans-3-Chloro-2-propene-1-ol => trans-3-Chloroallyl aldehyde. trans-3-Chloro-2-propene-1-ol + NAD+ <=> trans-3-Chloroallyl aldehyde + NADH + H+ (R05233, EC 1.1.1.1). Catalysed by S-(hydroxymethyl)glutathione dehydrogenase / alcohol dehydrogenase: flhA (JGUZn3_18500); alcohol dehydrogenase: adhB (JGUZn3_18720).
  cis-3-Chloro-2-propene-1-ol => cis-3-Chloroallyl aldehyde. cis-3-Chloro-2-propene-1-ol + NAD+ <=> cis-3-Chloroallyl aldehyde + NADH + H+ (R05234, EC 1.1.1.1). Catalysed by S-(hydroxymethyl)glutathione dehydrogenase / alcohol dehydrogenase: flhA; alcohol dehydrogenase: adhB.

The pathway described above: Chloroalkane and chloroalkene degradation - Entomobacter blattae
KEGG pathway ebla00625
Class: Metabolism > Xenobiotics biodegradation and metabolism
